Corynebacterium minutissimum FDAARGOS_894

Carbohydrate-active enzymes of this genome, by CAZy family (locus or protein name [GenBank protein]).
Taxonomy ID: 38301
Lineage: cellular organisms; Bacteria; Bacillati; Actinomycetota; Actinomycetes; Mycobacteriales; Corynebacteriaceae; Corynebacterium
Glycoside Hydrolases (GH) in 14 proteins; GlycosylTransferases (GT) in 29 proteins; Polysaccharide Lyases (PL) in 1 proteins; Carbohydrate Esterases (CE) in 6 proteins; Carbohydrate-Binding Modules (CBM) in 2 proteins

GH3 (1): I6G51_00825 [QPS59797.1]
GH13 (2): I6G51_04600 [QPS60482.1]; I6G51_07225 [QPS58741.1]
GH25 (1): I6G51_07280 [QPS58748.1]
GH32 (2): I6G51_06765 [QPS58655.1]; I6G51_03865 [QPS60342.1]
GH76 (1): I6G51_00585 [QPS59760.1]
GH77 (1): I6G51_11305 (MalQ) [QPS59449.1]
GH183 (1): I6G51_08755 [QPS59003.1]
GHnc (3): I6G51_05630 [QPS60651.1]; I6G51_06315 [QPS58573.1]; I6G51_05710 [QPS60667.1]
GT2 (5): I6G51_00965 [QPS59823.1]; I6G51_02360 [QPS60080.1]; I6G51_05125 [QPS60809.1]; I6G51_08225 [QPS60867.1]; I6G51_10945 [QPS59388.1]
GT4 (9): I6G51_10480 [QPS59308.1]; I6G51_10955 [QPS59390.1]; I6G51_06155 [QPS60748.1]; I6G51_00860 [QPS59803.1]; I6G51_03280 (MshA) [QPS60240.1]; I6G51_03590 [QPS60296.1]; I6G51_06770 (GlgA) [QPS58656.1]; I6G51_11140 [QPS59417.1]; I6G51_09045 [QPS59052.1]
GT4+GT4 (1): I6G51_10925 [QPS59384.1]
GT20 (1): I6G51_00050 [QPS59657.1]
GT28 (1): I6G51_10370 (MurG) [QPS59288.1]
GT35 (1): I6G51_10085 [QPS59238.1]
GT39 (1): I6G51_06050 [QPS60831.1]
GT51 (2): I6G51_02810 [QPS60152.1]; I6G51_01300 [QPS59881.1]
GT53 (1): I6G51_02315 [QPS60072.1]
GT81 (1): I6G51_06745 [QPS58651.1]
GT85 (1): I6G51_02320 [QPS60073.1]
GT87 (2): I6G51_07450 [QPS58782.1]; I6G51_00435 [QPS59730.1]
GT89 (1): I6G51_00950 [QPS59820.1]
GT119 (2): I6G51_10375 [QPS59289.1]; I6G51_02065 [QPS60025.1]
PLnc (1): I6G51_10920 [QPS59383.1]
CE1 (2): I6G51_00945 [QPS59819.1]; I6G51_00940 [QPS59818.1]
CE4 (1): I6G51_01945 [QPS60001.1]
CE9 (1): I6G51_03085 [QPS60204.1]
CE14 (2): I6G51_06670 [QPS58637.1]; I6G51_06385 (McA) [QPS58585.1]
CBM48+GH13 (2): I6G51_07220 (GlgB) [QPS58740.1]; I6G51_10180 (GlgX) [QPS59252.1]